# Pyruvate metabolism - Actinomarinicola tropica
KEGG pathway atq00620
Organism: Actinomarinicola tropica (Prokaryotes > Bacteria > Actinomycetota > Actinomarinicola)
The steps and any description are KEGG's general ones. This genome's genes are matched to them by orthology.
Class: Metabolism > Carbohydrate metabolism

[Pyruvate oxidation, pyruvate => acetyl-CoA (module M00307, complete in this genome)]
Step 1: Pyruvate + Thiamin diphosphate => 2-(alpha-Hydroxyethyl)thiamine diphosphate. Pyruvate + Thiamin diphosphate <=> 2-(alpha-Hydroxyethyl)thiamine diphosphate + CO2 (R00014, EC 1.2.4.1). Catalysed by pyruvate dehydrogenase E1 component: aceE (GH723_12725).
Step 2: 2-(alpha-Hydroxyethyl)thiamine diphosphate + Enzyme N6-(lipoyl)lysine <=> [Dihydrolipoyllysine-residue acetyltransferase] S-acetyldihydrolipoyllysine + Thiamin diphosphate (R03270, EC 1.2.4.1). Catalysed by pyruvate dehydrogenase E1 component: aceE.
Step 3: [Dihydrolipoyllysine-residue acetyltransferase] S-acetyldihydrolipoyllysine <=> Acetyl-CoA + Enzyme N6-(dihydrolipoyl)lysine. Acetyl-CoA + Enzyme N6-(dihydrolipoyl)lysine <=> CoA + [Dihydrolipoyllysine-residue acetyltransferase] S-acetyldihydrolipoyllysine (R02569, EC 2.3.1.12). Catalysed by pyruvate dehydrogenase E2 component (dihydrolipoyllysine-residue acetyltransferase): GH723_12620.
- Alternative to steps 1-3: Pyruvate => Acetyl-CoA. Pyruvate + CoA + NAD+ <=> Acetyl-CoA + CO2 + NADH + H+ (R00209, EC 1.2.1.104). Catalysed by pyruvate dehydrogenase E1 component: aceE; dihydrolipoyl dehydrogenase: lpdA (GH723_12625); pyruvate dehydrogenase E2 component (dihydrolipoyllysine-residue acetyltransferase): GH723_12620. Alternatively: 2 Reduced ferredoxin + Acetyl-CoA + CO2 + 2 H+ <=> 2 Oxidized ferredoxin + Pyruvate + CoA (R01196, EC 1.2.7.1, 1.2.7.11). Catalysed by 2-oxoglutarate/2-oxoacid ferredoxin oxidoreductase subunit alpha: GH723_08990; 2-oxoglutarate/2-oxoacid ferredoxin oxidoreductase subunit beta: GH723_08995; pyruvate-ferredoxin/flavodoxin oxidoreductase: nifJ (GH723_11480). Alternatively: Pyruvate + CoA + Oxidized flavodoxin <=> Acetyl-CoA + CO2 + Reduced flavodoxin (R10866, EC 1.2.8.1). Catalysed by pyruvate-ferredoxin/flavodoxin oxidoreductase: nifJ.
Step 4: Enzyme N6-(dihydrolipoyl)lysine <=> Enzyme N6-(lipoyl)lysine. Enzyme N6-(dihydrolipoyl)lysine + NAD+ <=> Enzyme N6-(lipoyl)lysine + NADH + H+ (R07618, EC 1.8.1.4). Catalysed by dihydrolipoyl dehydrogenase: lpdA.

[CAM (Crassulacean acid metabolism), dark (module M00168, complete in this genome)]
Step 1: Phosphoenolpyruvate + CO2 => Oxaloacetate. Orthophosphate + Oxaloacetate <=> H2O + Phosphoenolpyruvate + CO2 (R00345, EC 4.1.1.31). Catalysed by phosphoenolpyruvate carboxylase: GH723_03870.
Step 2: Oxaloacetate <=> (S)-Malate. (S)-Malate + NAD+ <=> Oxaloacetate + NADH + H+ (R00342, EC 1.1.1.37). Catalysed by malate dehydrogenase: GH723_01815.

[Further reactions]
- Pyruvate <=> Phosphoenolpyruvate. ATP + Pyruvate + Orthophosphate <=> AMP + Phosphoenolpyruvate + Diphosphate (R00206, EC 2.7.9.1). Catalysed by pyruvate, orthophosphate dikinase: GH723_11260.
- Acetyl phosphate <=> Acetate. ATP + Acetate <=> ADP + Acetyl phosphate (R00315, EC 2.7.2.1). Catalysed by acetate kinase: GH723_02750, GH723_14915.
- Phosphoenolpyruvate => Pyruvate. ATP + Pyruvate <=> ADP + Phosphoenolpyruvate (R00200, EC 2.7.1.40). Catalysed by pyruvate kinase: pyk (GH723_09645).
- Acetate <=> Acetyl adenylate. ATP + Acetate <=> Diphosphate + Acetyl adenylate (R00316, EC 6.2.1.1). Catalysed by acetyl-CoA synthetase: acs (GH723_01155), acsA (GH723_16795).
- Acetyl adenylate <=> Acetyl-CoA. Acetyl adenylate + CoA <=> AMP + Acetyl-CoA (R00236, EC 6.2.1.1). Catalysed by acetyl-CoA synthetase: acs, acsA.
- Acetyl-CoA => Acetoacetyl-CoA. 2 Acetyl-CoA <=> CoA + Acetoacetyl-CoA (R00238, EC 2.3.1.9). Catalysed by acetyl-CoA C-acetyltransferase: GH723_00420, GH723_02205, GH723_05430, GH723_15700, GH723_16635.
- (S)-Malate <=> Pyruvate. (S)-Malate + NAD+ <=> Pyruvate + CO2 + NADH + H+ (R00214, EC 1.1.1.38). Catalysed by malate dehydrogenase (oxaloacetate-decarboxylating): GH723_17550.
- Acetyl-CoA => Malonyl-CoA. ATP + Acetyl-CoA + HCO3- <=> ADP + Orthophosphate + Malonyl-CoA (R00742, EC 6.4.1.2). Catalysed by acetyl-CoA carboxylase biotin carboxyl carrier protein: GH723_05065; acetyl-CoA/propionyl-CoA/long-chain acyl-CoA carboxylase, biotin carboxylase, biotin carboxyl carrier protein: GH723_12385.
- Acetyl-CoA => alpha-Isopropylmalate. alpha-Isopropylmalate + CoA <=> Acetyl-CoA + 3-Methyl-2-oxobutanoic acid + H2O (R01213, EC 2.3.3.13). Catalysed by 2-isopropylmalate synthase: GH723_06005, leuA (GH723_09130).
- Phosphoenolpyruvate => Pyruvate. Nucleoside triphosphate + Pyruvate <=> NDP + Phosphoenolpyruvate (R02320, EC 2.7.1.40). Catalysed by pyruvate kinase: pyk.
- Oxaloacetate <=> Phosphoenolpyruvate. GTP + Oxaloacetate <=> GDP + Phosphoenolpyruvate + CO2 (R00431, EC 4.1.1.32). Catalysed by phosphoenolpyruvate carboxykinase (GTP): GH723_06750.
- Oxaloacetate <=> Phosphoenolpyruvate. ITP + Oxaloacetate <=> IDP + Phosphoenolpyruvate + CO2 (R00726, EC 4.1.1.32). Catalysed by phosphoenolpyruvate carboxykinase (GTP): GH723_06750.
- (S)-Malate <=> Fumarate. (S)-Malate <=> Fumarate + H2O (R01082, EC 4.2.1.2). Catalysed by fumarate hydratase, class I: GH723_12995; fumarate hydratase, class II: GH723_12980.
- Acetaldehyde <=> Acetate. Acetaldehyde + NAD+ + H2O <=> Acetate + NADH + H+ (R00710, EC 1.2.1.3). Catalysed by aldehyde dehydrogenase (NAD+): GH723_01790, GH723_13645, GH723_15090.
- Ethanol <=> Acetaldehyde. Ethanol + NAD+ <=> Acetaldehyde + NADH + H+ (R00754, EC 1.1.1.1). Catalysed by S-(hydroxymethyl)glutathione dehydrogenase / alcohol dehydrogenase: GH723_05045, GH723_09770; alcohol dehydrogenase, propanol-preferring: GH723_16810.
- (R)-S-Lactoylglutathione <=> Methylglyoxal. (R)-S-Lactoylglutathione <=> Glutathione + Methylglyoxal (R02530, EC 4.4.1.5). Catalysed by lactoylglutathione lyase: GH723_07640.

[Other genes on the map]
- GH723_03300: alpha-hydroxy-acid oxidizing protein [K29125; EC 1.1.5.15]

[Modules complete in this genome]
- CAM (Crassulacean acid metabolism), dark (M00168)
- Pyruvate oxidation, pyruvate => acetyl-CoA (M00307)
